Organism: Thiocapsa bogorovii BBS, genome GCF_021228795.1 (Gammaproteobacteria); 9 of 9 orthologous groups of one pathway present.

- LpxA, Acyl-[acyl carrier protein]--UDP-N-acetylglucosamine O-acyltransferase (COG1043; EC 2.3.1.129): LT988_RS04295 (WP_232409004.1, 256 aa), LT988_RS10425 (WP_232410078.1, 257 aa)
  a (3R)-hydroxyacyl-[ACP] + UDP-N-acetyl-alpha-D-glucosamine = a UDP-3-O-[(3R)-3-hydroxyacyl]-N-acetyl-alpha-D-glucosamine + holo-[ACP]
- LpxC, UDP-3-O-acyl-N-acetylglucosamine deacetylase (COG0774; EC 3.5.1.108): LT988_RS09210 (WP_232409863.1, 303 aa)
  a UDP-3-O-[(3R)-3-hydroxyacyl]-N-acetyl-alpha-D-glucosamine + H2O = a UDP-3-O-[(3R)-3-hydroxyacyl]-alpha-D-glucosamine + acetate
- LpxD, UDP-3-O-[3-hydroxymyristoyl] glucosamine N-acyltransferase (COG1044; EC 2.3.1.191): LT988_RS04305 (WP_232409006.1, 348 aa), LT988_RS11385 (WP_232410246.1, 373 aa)
  a UDP-3-O-[(3R)-3-hydroxyacyl]-alpha-D-glucosamine + a (3R)-hydroxyacyl-[ACP] = a UDP-2-N,3-O-bis[(3R)-3-hydroxyacyl]-alpha-D-glucosamine + holo-[ACP] + H(+)
- LpxB, Lipid A disaccharide synthetase (COG0763; EC 2.4.1.182): LT988_RS04290 (WP_232409003.1, 379 aa)
  a lipid X + a UDP-2-N,3-O-bis[(3R)-3-hydroxyacyl]-alpha-D-glucosamine = a lipid A disaccharide + UDP + H(+)
- LpxK, Tetraacyldisaccharide-1-P 4'-kinase (Lipid A 4'-kinase) (COG1663; EC 2.7.1.130): LT988_RS17835 (WP_232410608.1, 334 aa)
  a lipid A disaccharide + ATP = a lipid IVA + ADP + H(+)
- KdsA, 3-deoxy-D-manno-octulosonic acid (KDO) 8-phosphate synthase (COG2877; EC 2.5.1.55): LT988_RS19110 (WP_232407100.1, 278 aa)
  D-arabinose 5-phosphate + phosphoenolpyruvate + H2O = 3-deoxy-alpha-D-manno-2-octulosonate-8-phosphate + phosphate
- KdsB, CMP-2-keto-3-deoxyoctulosonic acid synthetase (COG1212; EC 2.7.7.38): LT988_RS17840 (WP_232406876.1, 261 aa)
  3-deoxy-alpha-D-manno-oct-2-ulosonate + CTP = CMP-3-deoxy-beta-D-manno-octulosonate + diphosphate
- KdtA, 3-deoxy-D-manno-octulosonic-acid transferase (COG1519; EC 2.4.99.12;EC 2.4.99.13): LT988_RS11035 (WP_232410179.1, 420 aa)
  a lipid IVA + CMP-3-deoxy-beta-D-manno-octulosonate = an alpha-Kdo-(2->6)-lipid IVA + CMP + H(+); an alpha-Kdo-(2->6)-lipid IVA + CMP-3-deoxy-beta-D-manno-octulosonate = an alpha-Kdo-(2->4)-alpha-Kdo-(2->6)-lipid IVA + CMP + H(+)
- LpxP, Palmitoleoyl-ACP: Kdo2-lipid-IV acyltransferase (COG1560; EC 2.3.1.242): LT988_RS04645 (WP_232409063.1, 304 aa), LT988_RS16045 (WP_232406545.1, 308 aa)
  (9Z)-hexadecenoyl-[ACP] + alpha-Kdo-(2->4)-alpha-Kdo-(2->6)-lipid IVA (E. coli) = (9Z)-hexadecenoyl-(Kdo)2-lipid IVA (E. coli) + holo-[ACP]

Pathway or system: Lipid A biosynthesis.
